MapMan bin: External stimuli response > salinity > SOS (Salt Overly Sensitive) signalling pathway > regulatory factor (SOS5)
Species: Secale cereale
Database: MapMan bin assignment (PLAZA 5.0)
Identifier: 26.6.1.4
Parent bin: External stimuli response > salinity > SOS (Salt Overly Sensitive) signalling pathway

Genes assigned to this bin (2):
- GWHGASIY003727
- GWHGASIY016607
